Pathway: Lysine degradation - Nematolebias whitei (Rio pearlfish)
KEGG pathway nwh00310
Organism: Nematolebias whitei (Rio pearlfish) (Eukaryotes > Animals > Fishes > other Teleostei)
Genes are placed on KEGG's reference pathway by orthology. The organism may not use every step.
Class: Metabolism > Amino acid metabolism

## Lysine degradation, lysine => saccharopine => acetoacetyl-CoA (module M00032, complete in this genome)
1) L-Lysine => N6-(L-1,3-Dicarboxypropyl)-L-lysine. N6-(L-1,3-Dicarboxypropyl)-L-lysine + NADP+ + H2O <=> L-Lysine + 2-Oxoglutarate + NADPH + H+ (R00716, EC 1.5.1.8). Catalysed by alpha-aminoadipic semialdehyde synthase: aass (119416419).
2) N6-(L-1,3-Dicarboxypropyl)-L-lysine <=> L-2-Aminoadipate 6-semialdehyde. N6-(L-1,3-Dicarboxypropyl)-L-lysine + NAD+ + H2O <=> L-Glutamate + L-2-Aminoadipate 6-semialdehyde + NADH + H+ (R02313, EC 1.5.1.9). Catalysed by alpha-aminoadipic semialdehyde synthase: aass.
3) L-2-Aminoadipate 6-semialdehyde => L-2-Aminoadipate. L-2-Aminoadipate 6-semialdehyde + NAD+ + H2O <=> L-2-Aminoadipate + NADH + H+ (R03102, EC 1.2.1.31). Catalysed by aldehyde dehydrogenase family 7 member A1: aldh7a1 (119430630). Alternatively: L-2-Aminoadipate 6-semialdehyde + NADP+ + H2O <=> L-2-Aminoadipate + NADPH + H+ (R03103, EC 1.2.1.31). Catalysed by aldehyde dehydrogenase family 7 member A1: aldh7a1.
4) L-2-Aminoadipate <=> 2-Oxoadipate. L-2-Aminoadipate + 2-Oxoglutarate <=> 2-Oxoadipate + L-Glutamate (R01939, EC 2.6.1.39). Catalysed by kynurenine/2-aminoadipate aminotransferase: aadat (119415907).
5) 2-Oxoadipate + Enzyme N6-(lipoyl)lysine => [Dihydrolipoyllysine-residue succinyltransferase] S-glutaryldihydrolipoyllysine. 2-Oxoadipate + Enzyme N6-(lipoyl)lysine <=> [Dihydrolipoyllysine-residue succinyltransferase] S-glutaryldihydrolipoyllysine + CO2 (R01940, EC 1.2.4.-). Catalysed by 2-oxoadipate dehydrogenase E1 component: dhtkd1 (119416487). Alternatively: 2-Oxoadipate + Thiamin diphosphate <=> 4-Carboxy-1-hydroxybutyryl-ThPP + CO2 (R13166, EC 1.2.4.-). Catalysed by 2-oxoadipate dehydrogenase E1 component: dhtkd1. Then: 4-Carboxy-1-hydroxybutyryl-ThPP + Enzyme N6-(lipoyl)lysine <=> [Dihydrolipoyllysine-residue succinyltransferase] S-glutaryldihydrolipoyllysine + Thiamin diphosphate (R13167, EC 1.2.4.-). Catalysed by 2-oxoadipate dehydrogenase E1 component: dhtkd1.
6) [Dihydrolipoyllysine-residue succinyltransferase] S-glutaryldihydrolipoyllysine => Glutaryl-CoA. Glutaryl-CoA + Enzyme N6-(dihydrolipoyl)lysine <=> CoA + [Dihydrolipoyllysine-residue succinyltransferase] S-glutaryldihydrolipoyllysine (R02571, EC 2.3.1.61). Catalysed by 2-oxoglutarate dehydrogenase E2 component (dihydrolipoamide succinyltransferase): dlst (119427894).
Alternative to steps 5-6: 2-Oxoadipate => Glutaryl-CoA. 2-Oxoadipate + CoA + NAD+ <=> Glutaryl-CoA + CO2 + NADH + H+ (R01933, EC 1.2.1.-). Catalysed by dihydrolipoyl dehydrogenase: dldh (119415376); 2-oxoglutarate dehydrogenase E2 component (dihydrolipoamide succinyltransferase): dlst; 2-oxoadipate dehydrogenase E1 component: dhtkd1.
7) New starting compound: Enzyme N6-(dihydrolipoyl)lysine => Enzyme N6-(lipoyl)lysine. Enzyme N6-(dihydrolipoyl)lysine + NAD+ <=> Enzyme N6-(lipoyl)lysine + NADH + H+ (R07618, EC 1.8.1.4). Catalysed by dihydrolipoyl dehydrogenase: dldh.
8) From the product of step 6: Glutaryl-CoA => Crotonoyl-CoA. Glutaryl-CoA + Electron-transferring flavoprotein <=> Crotonoyl-CoA + Reduced electron-transferring flavoprotein + CO2 (R02488, EC 1.3.8.6). Catalysed by glutaryl-CoA dehydrogenase: gcdhb (119422084).
9) Crotonoyl-CoA => (S)-3-Hydroxybutanoyl-CoA. (S)-3-Hydroxybutanoyl-CoA <=> Crotonoyl-CoA + H2O (R03026, EC 4.2.1.17). Catalysed by enoyl-CoA hydratase: echs1 (119412095); enoyl-CoA hydratase / 3-hydroxyacyl-CoA dehydrogenase / 3,2-trans-enoyl-CoA isomerase: ehhadh (119419099); enoyl-CoA hydratase / long-chain 3-hydroxyacyl-CoA dehydrogenase: hadhab (119427588).
10) (S)-3-Hydroxybutanoyl-CoA <=> Acetoacetyl-CoA. (S)-3-Hydroxybutanoyl-CoA + NAD+ <=> Acetoacetyl-CoA + NADH + H+ (R01975, EC 1.1.1.35). Catalysed by 3-hydroxyacyl-CoA dehydrogenase: hadh (119422646); enoyl-CoA hydratase / 3-hydroxyacyl-CoA dehydrogenase / 3,2-trans-enoyl-CoA isomerase: ehhadh.

## Further reactions
Acetoacetyl-CoA => Acetyl-CoA. 2 Acetyl-CoA <=> CoA + Acetoacetyl-CoA (R00238, EC 2.3.1.9). Catalysed by acetyl-CoA C-acetyltransferase: acat2 (119418562), 119420341.
L-Pipecolate => (S)-2,3,4,5-Tetrahydropyridine-2-carboxylate. L-Pipecolate + Oxygen <=> (S)-2,3,4,5-Tetrahydropyridine-2-carboxylate + Hydrogen peroxide (R02204, EC 1.5.3.7). Catalysed by sarcosine oxidase / L-pipecolate oxidase: pipox (119411460).
Protein lysine => Procollagen 5-hydroxy-L-lysine. Protein lysine + 2-Oxoglutarate + Oxygen <=> Procollagen 5-hydroxy-L-lysine + Succinate + CO2 (R03376, EC 1.14.11.4). Catalysed by procollagen-lysine,2-oxoglutarate 5-dioxygenase 1: 119417362, 119417363, 119429458, 119429463; procollagen-lysine,2-oxoglutarate 5-dioxygenase 2: plod2 (119426554); lysyl hydroxylase/galactosyltransferase/glucosyltransferase: plod3 (119410195).
Procollagen 5-hydroxy-L-lysine => 5-(D-Galactosyloxy)-L-lysine-procollagen. UDP-alpha-D-galactose + Procollagen 5-hydroxy-L-lysine <=> UDP + 5-(D-Galactosyloxy)-L-lysine-procollagen (R03380, EC 2.4.1.50). Catalysed by collagen beta-1,O-galactosyltransferase: colgalt1a (119421712), 119423079, cercam (119424688), colgalt2b (119430704); lysyl hydroxylase/galactosyltransferase/glucosyltransferase: plod3.
L-Hydroxylysine => 5-Phosphooxy-L-lysine. GTP + L-Hydroxylysine <=> GDP + 5-Phosphooxy-L-lysine (R03378, EC 2.7.1.81). Catalysed by hydroxylysine kinase: hykk.2 (119407758).
5-Phosphooxy-L-lysine => L-2-Aminoadipate 6-semialdehyde. 5-Phosphooxy-L-lysine + H2O <=> L-2-Aminoadipate 6-semialdehyde + Ammonia + Orthophosphate (R10270, EC 4.2.3.134). Catalysed by 5-phosphonooxy-L-lysine phospho-lyase: phykpl (119408495).
Protein lysine => Protein N6-methyl-L-lysine. Protein lysine + S-Adenosyl-L-methionine <=> Protein N6-methyl-L-lysine + S-Adenosyl-L-homocysteine (R03875, EC 2.1.1.354, 2.1.1.355, 2.1.1.356, 2.1.1.357, 2.1.1.359, 2.1.1.360, 2.1.1.361, 2.1.1.367, 2.1.1.370, 2.1.1.371, 2.1.1.60). Catalysed by [histone H3]-lysine9 N-methyltransferase (ecotropic virus integration site 1 protein): mecom (119410524); [histone H3]-lysine4 N-trimethyltransferase ASH1L: 119409732, ash1l (119425388); [histone H3]-lysine4 N-trimethyltransferase MLL1: 119410864, kmt2a (119410869); [histone H3]-lysine4 N-trimethyltransferase MLL2: kmt2d (119417622); [histone H3]-lysine4 N-trimethyltransferase MLL3: kmt2cb (119415074), 119426464; [histone H3]-lysine4 N-trimethyltransferase MLL5: kmt2e (119428195); [histone H3]-lysine9 N-trimethyltransferase SUV39H: 119416867; [histone H3]-lysine9 N-trimethyltransferase EHMT: 119414144, ehmt1b (119424964), ehmt2 (119425759); [histone H3]-lysine4 N-trimethyltransferase SETD1: setd1a (119421858), setd1ba (119425184); [histone H3]-lysine36 N-trimethyltransferase: setd2 (119409449); [histone H3]-lysine36 N-dimethyltransferase NSD2: nsd2 (119427803); [histone H3]-lysine4 N-dimethyltransferase / [histone H3]-lysine27 N-dimethyltransferase: nsd3 (119413897); [histone H3]-lysine4/36 N-trimethyltransferase SMYD: smyd1b (119413283), smyd2b (119418547), 119424725, smyd3 (119426039), smyd2a (119430066); [histone H3]-lysine79 N-trimethyltransferase: dot1l (119430709); [histone H4]-lysine20 N-methyltransferase SETD8: kmt5ab (119413069), kmt5aa (119425123); [histone H3]-lysine27 N-trimethyltransferase EZH2: ezh2 (119426627); [histone H3]-lysine9 N-trimethyltransferase PRDM2: prdm2b (119411811), prdm2a (119417066); [histone H3]-lysine36 N-dimethyltransferase SETMAR: setmar (119412308); [histone H3]-lysine4 N-trimethyltransferase MLL4: kmt2bb (119409464), kmt2ba (119425834); [histone H3]-lysine36 N-dimethyltransferase NSD1: nsd1a (119408262), 119420823; [histone H3]-lysine27 N-trimethyltransferase EZH1: ezh1 (119421914); [histone H3]-lysine9 N-trimethyltransferase SETDB2: setdb2 (119429036); calmodulin-lysine N-methyltransferase: camkmt (119429904); [histone H3]-lysine4 N-trimethyltransferase PRDM7/9: prdm9 (119423788); [histone H3]-lysine9 N-methyltransferase: prdm16 (119417675).
Protein N6-methyl-L-lysine => Protein N6,N6-dimethyl-L-lysine. S-Adenosyl-L-methionine + Protein N6-methyl-L-lysine <=> S-Adenosyl-L-homocysteine + Protein N6,N6-dimethyl-L-lysine (R04866, EC 2.1.1.354, 2.1.1.355, 2.1.1.356, 2.1.1.357, 2.1.1.359, 2.1.1.360, 2.1.1.362, 2.1.1.370, 2.1.1.371, 2.1.1.60). Catalysed by [histone H3]-lysine4 N-trimethyltransferase ASH1L: 119409732, ash1l; [histone H3]-lysine4 N-trimethyltransferase MLL1: 119410864, kmt2a; [histone H3]-lysine4 N-trimethyltransferase MLL2: kmt2d; [histone H3]-lysine4 N-trimethyltransferase MLL3: kmt2cb, 119426464; [histone H3]-lysine4 N-trimethyltransferase MLL5: kmt2e; [histone H3]-lysine9 N-trimethyltransferase SUV39H: 119416867; [histone H3]-lysine9 N-trimethyltransferase EHMT: 119414144, ehmt1b, ehmt2; [histone H3]-lysine4 N-trimethyltransferase SETD1: setd1a, setd1ba; [histone H3]-lysine36 N-trimethyltransferase: setd2; [histone H3]-lysine36 N-dimethyltransferase NSD2: nsd2; [histone H3]-lysine4 N-dimethyltransferase / [histone H3]-lysine27 N-dimethyltransferase: nsd3; [histone H3]-lysine4/36 N-trimethyltransferase SMYD: smyd1b, smyd2b, 119424725, smyd3, smyd2a; [histone H3]-lysine79 N-trimethyltransferase: dot1l; [histone H4]-N-methyl-L-lysine20 N-methyltransferase: kmt5b (119424991); [histone H3]-lysine27 N-trimethyltransferase EZH2: ezh2; [histone H3]-lysine9 N-trimethyltransferase PRDM2: prdm2b, prdm2a; [histone H3]-lysine36 N-dimethyltransferase SETMAR: setmar; [histone H3]-lysine4 N-trimethyltransferase MLL4: kmt2bb, kmt2ba; [histone H3]-lysine36 N-dimethyltransferase NSD1: nsd1a, 119420823; [histone H3]-lysine27 N-trimethyltransferase EZH1: ezh1; [histone H3]-lysine9 N-trimethyltransferase SETDB2: setdb2; calmodulin-lysine N-methyltransferase: camkmt; [histone H3]-lysine4 N-trimethyltransferase PRDM7/9: prdm9.
Protein N6,N6-dimethyl-L-lysine => Protein N6,N6,N6-trimethyl-L-lysine. S-Adenosyl-L-methionine + Protein N6,N6-dimethyl-L-lysine <=> S-Adenosyl-L-homocysteine + Protein N6,N6,N6-trimethyl-L-lysine (R04867, EC 2.1.1.354, 2.1.1.355, 2.1.1.356, 2.1.1.359, 2.1.1.360, 2.1.1.366, 2.1.1.60). Catalysed by [histone H3]-lysine4 N-trimethyltransferase ASH1L: 119409732, ash1l; [histone H3]-lysine4 N-trimethyltransferase MLL1: 119410864, kmt2a; [histone H3]-lysine4 N-trimethyltransferase MLL2: kmt2d; [histone H3]-lysine4 N-trimethyltransferase MLL3: kmt2cb, 119426464; [histone H3]-lysine4 N-trimethyltransferase MLL5: kmt2e; [histone H3]-lysine9 N-trimethyltransferase SUV39H: 119416867; [histone H3]-lysine9 N-trimethyltransferase EHMT: 119414144, ehmt1b, ehmt2; [histone H3]-N6,N6-dimethyl-lysine9 N-methyltransferase: setdb1b (119410006); [histone H3]-lysine4 N-trimethyltransferase SETD1: setd1a, setd1ba; [histone H3]-lysine36 N-trimethyltransferase: setd2; [histone H3]-lysine36 N-dimethyltransferase NSD2: nsd2; [histone H3]-lysine4 N-dimethyltransferase / [histone H3]-lysine27 N-dimethyltransferase: nsd3; [histone H3]-lysine4/36 N-trimethyltransferase SMYD: smyd1b, smyd2b, 119424725, smyd3, smyd2a; [histone H3]-lysine79 N-trimethyltransferase: dot1l; [histone H3]-lysine27 N-trimethyltransferase EZH2: ezh2; [histone H3]-lysine9 N-trimethyltransferase PRDM2: prdm2b, prdm2a; [histone H3]-lysine4 N-trimethyltransferase MLL4: kmt2bb, kmt2ba; [histone H3]-lysine36 N-dimethyltransferase NSD1: nsd1a, 119420823; [histone H3]-lysine27 N-trimethyltransferase EZH1: ezh1; [histone H3]-lysine9 N-trimethyltransferase SETDB2: setdb2; calmodulin-lysine N-methyltransferase: camkmt; [histone H3]-lysine4 N-trimethyltransferase PRDM7/9: prdm9.
N6,N6,N6-Trimethyl-L-lysine => (3S)-3-Hydroxy-N6,N6,N6-trimethyl-L-lysine. N6,N6,N6-Trimethyl-L-lysine + 2-Oxoglutarate + Oxygen <=> (3S)-3-Hydroxy-N6,N6,N6-trimethyl-L-lysine + Succinate + CO2 (R03451, EC 1.14.11.8). Catalysed by trimethyllysine dioxygenase: tmlhe (119420276).
4-Trimethylammoniobutanal => 4-Trimethylammoniobutanoate. 4-Trimethylammoniobutanal + NAD+ + H2O <=> 4-Trimethylammoniobutanoate + NADH + H+ (R03283, EC 1.2.1.3, 1.2.1.47). Catalysed by aldehyde dehydrogenase (NAD+): 119409582, 119411031, aldh3a2b (119419963), aldh16a1 (119422063); aldehyde dehydrogenase family 9 member A1: aldh9a1b (119415014), 119430681; aldehyde dehydrogenase family 7 member A1: aldh7a1.
4-Trimethylammoniobutanoate => Carnitine. 4-Trimethylammoniobutanoate + 2-Oxoglutarate + Oxygen <=> Carnitine + Succinate + CO2 (R02397, EC 1.14.11.1). Catalysed by gamma-butyrobetaine dioxygenase: bbox1 (119430237).

## Modules complete in this genome
Lysine degradation, lysine => saccharopine => acetoacetyl-CoA (M00032)
